Purine synthesis in Methylobacterium populi BJ001
Subsystem of AGORA2 Methylobacterium populi BJ001, a genome-scale metabolic model of Methylobacterium populi BJ001, version 2.01. It holds 11 reactions and 12 genes.
Reactions are grouped by the subsystem they have in other AGORA2 strains.

reaction | equation | compartment | EC | gene rule | PMID
ADSL1r: adenylsuccinate lyase | N6-(1,2-Dicarboxyethyl)-AMP <=> AMP + Fumarate | cytoplasm | 4.3.2.2 | 441620.7.peg.973 | -
ADSL2r: adenylosuccinate lyase | (S)-2-[5-Amino-1-(5-phospho-D-ribosyl)imidazole-4-carboxamido]succinate <=> 5-Amino-1-(5-Phospho-D-ribosyl)imidazole-4-carboxamide + Fumarate | cytoplasm | 4.3.2.2 | 441620.7.peg.973 | -
AICART: Phosphoribosylaminoimidazolecarboxamide Formyltransferase | 10-Formyltetrahydrofolate + 5-Amino-1-(5-Phospho-D-ribosyl)imidazole-4-carboxamide <=> 5-Formamido-1-(5-phospho-D-ribosyl)imidazole-4-carboxamide + 5,6,7,8-Tetrahydrofolate | cytoplasm | 2.1.2.3 | 441620.7.2555_12.peg | -
IMPC: IMP Cyclohydrolase | H2O + IMP <=> 5-Formamido-1-(5-phospho-D-ribosyl)imidazole-4-carboxamide | cytoplasm | 2.1.2.3, 3.5.4.10 | 441620.7.2555_12.peg | -
GLUPRT: Glutamine Phosphoribosyldiphosphate Amidotransferase | L-glutamine + H2O + 5-Phospho-alpha-D-ribose 1-diphosphate => L-glutamate + Diphosphate + 5-Phospho-beta-D-ribosylamine | cytoplasm | 2.4.2.14 | 441620.7.4421.peg | -
PRAGS: phosphoribosylglycinamide synthetase | ATP + Glycine + 5-Phospho-beta-D-ribosylamine => ADP + N1-(5-Phospho-D-ribosyl)glycinamide + H+ + phosphate | cytoplasm | 6.3.4.13 | 441620.7.4342.peg | -
GARFTi: phosphoribosylglycinamide formyltransferase, irreversible | 10-Formyltetrahydrofolate + N1-(5-Phospho-D-ribosyl)glycinamide => N2-Formyl-N1-(5-phospho-D-ribosyl)glycinamide + H+ + 5,6,7,8-Tetrahydrofolate | cytoplasm | 2.1.2.2 | 441620.7.2071_3.peg | -
PRFGS: Phosphoribosylformylglycinamidine Synthase | ATP + N2-Formyl-N1-(5-phospho-D-ribosyl)glycinamide + L-glutamine + H2O => ADP + 2-(Formamido)-N1-(5-phospho-D-ribosyl)acetamidine + L-glutamate + H+ + phosphate | cytoplasm | 6.3.5.3 | 441620.7.35_5.peg or 441620.7.599_7.peg or 441620.7.600_6.peg | -
PRAIS: phosphoribosylaminoimidazole synthase | ATP + 2-(Formamido)-N1-(5-phospho-D-ribosyl)acetamidine => ADP + 5-amino-1-(5-phospho-D-ribosyl)imidazole + 2 H+ + phosphate | cytoplasm | 6.3.3.1 | 441620.7.2072_8.peg | -
AIRC4: Phosphoribosylaminoimidazole carboxylase | 5-amino-1-(5-phospho-D-ribosyl)imidazole + ATP + Bicarbonate => 5-amino-1-(5-phospho-D-ribosyl)imidazole-4-carboxylate + ADP + H+ + phosphate | cytoplasm | 4.1.1.21 | 441620.7.1957_22.peg or 441620.7.1958_9.peg | -
PRASCSi: phosphoribosylaminoimidazolesuccinocarboxamide synthase | 5-amino-1-(5-phospho-D-ribosyl)imidazole-4-carboxylate + L-aspartate + ATP => (S)-2-[5-Amino-1-(5-phospho-D-ribosyl)imidazole-4-carboxamido]succinate + ADP + H+ + phosphate | cytoplasm | 6.3.2.6 | 441620.7.588_10.peg | -

Genes: 441620.7.peg.973, 441620.7.2555_12.peg, 441620.7.1957_22.peg, 441620.7.1958_9.peg, 441620.7.2071_3.peg, 441620.7.4421.peg, 441620.7.4342.peg, 441620.7.2072_8.peg, 441620.7.588_10.peg, 441620.7.35_5.peg, 441620.7.599_7.peg, 441620.7.600_6.peg